Pathway: Starch and sucrose metabolism - Streptococcus iners
KEGG pathway sins00500
Organism: Streptococcus iners (Prokaryotes > Bacteria > Bacilli > Streptococcus)
Derived from the reference map by orthology, which does not show that the pathway is active here.
Only part of this genome's gene assignments is listed here.
Class: Metabolism > Carbohydrate metabolism

[Reactions]
- Amylose <=> Starch (R02110, EC 2.4.1.18). Catalysed by 1,4-alpha-glucan branching enzyme: glgB (PW252_06480).
- D-Glucose 1-phosphate => UDP-glucose. UTP + D-Glucose 1-phosphate <=> Diphosphate + UDP-glucose (R00289, EC 2.7.7.9). Catalysed by UTP--glucose-1-phosphate uridylyltransferase: galU (PW252_10420).
- Starch => D-Glucose 1-phosphate. Starch + Orthophosphate <=> Amylose + D-Glucose 1-phosphate (R02111, EC 2.4.1.1). Catalysed by 4-alpha-glucanotransferase: malQ (PW252_01960), malQ (PW252_10880); pullulanase: pulA (PW252_10910).
- alpha,alpha-Trehalose => alpha,alpha'-Trehalose 6-phosphate. alpha,alpha-Trehalose + Protein N(pi)-phospho-L-histidine <=> alpha,alpha'-Trehalose 6-phosphate + Protein histidine (R02780, EC 2.7.1.201). Catalysed by trehalose PTS system EIIBC or EIIBCA component: treP (PW252_01120).
- Maltose => D-Glucose + Amylose. Amylose + n D-Glucose <=> n Maltose (R05196, EC 2.4.1.25). Catalysed by 4-alpha-glucanotransferase: malQ.

[Modules complete in this genome]
- Glycogen degradation, glycogen => glucose-6P (M00855)
- Glycogen biosynthesis, glucose-1P => glycogen/starch (M00854)
